Organism: Comamonas aquatica DA1877. Proteins placed by automatic annotation (unreviewed entries).

Sub-pathway: isopentenyl diphosphate from 1-deoxy-D-xylulose 5-phosphate
Step 1 of 6: 1-deoxy-D-xylulose-5-phosphate reductoisomerase (EC 1.1.1.267). Genes: dxr (AX13_16560, A0A014P2Z5)
  2-C-methyl-D-erythritol 4-phosphate + NADP(+) = 1-deoxy-D-xylulose 5-phosphate + NADPH + H(+) [RHEA:13717]
Step 2 of 6: 2-C-methyl-D-erythritol 4-phosphate cytidylyltransferase (EC 2.7.7.60). Genes: ispD (AX13_07825, A0A014NI66)
  2-C-methyl-D-erythritol 4-phosphate + CTP + H(+) = 4-CDP-2-C-methyl-D-erythritol + diphosphate [RHEA:13429]
Step 3 of 6: 4-(cytidine 5'-diphospho)-2-C-methyl-D-erythritol kinase (EC 2.7.1.148). Genes: ispE (AX13_13125, A0A014MH38)
  4-CDP-2-C-methyl-D-erythritol + ATP = 4-CDP-2-C-methyl-D-erythritol 2-phosphate + ADP + H(+) [RHEA:18437]
Step 4 of 6: 2-C-methyl-D-erythritol 2,4-cyclodiphosphate synthase (EC 4.6.1.12). Genes: ispF (AX13_07830, A0A014MLV2)
  4-CDP-2-C-methyl-D-erythritol 2-phosphate = 2-C-methyl-D-erythritol 2,4-cyclic diphosphate + CMP [RHEA:23864]
Step 5 of 6: (E)-4-hydroxy-3-methylbut-2-enyl-diphosphate synthase (flavodoxin) (EC 1.17.7.3). Genes: ispG (AX13_08715, A0A014Q717)
  (2E)-4-hydroxy-3-methylbut-2-enyl diphosphate + oxidized [flavodoxin] + H2O + 2 H(+) = 2-C-methyl-D-erythritol 2,4-cyclic diphosphate + reduced [flavodoxin] [RHEA:43604]
Step 6 of 6: 4-hydroxy-3-methylbut-2-enyl diphosphate reductase (EC 1.17.7.4). Genes: ispH (AX13_02880, A0A014P0Z6)
  dimethylallyl diphosphate + 2 oxidized [2Fe-2S]-[ferredoxin] + H2O = (2E)-4-hydroxy-3-methylbut-2-enyl diphosphate + 2 reduced [2Fe-2S]-[ferredoxin] + 2 H(+) [RHEA:24825]
  isopentenyl diphosphate + 2 oxidized [2Fe-2S]-[ferredoxin] + H2O = (2E)-4-hydroxy-3-methylbut-2-enyl diphosphate + 2 reduced [2Fe-2S]-[ferredoxin] + 2 H(+) [RHEA:24488]

Pathway: isopentenyl diphosphate biosynthesis via DXP pathway (isoprenoid biosynthesis) in Comamonas aquatica DA1877.
